Organism: Homo sapiens
Evidence: text mining, prediction, high-throughput screens or automatic expansion of pathway diagrams; not curated as such by hand

Text-mined or predicted regulation:
1. CDK1 (Cyclin-dependent kinase 1) acts on [this gene product] [NetworKIN, REACH, Sparser; PMID 17570479]
2. GSK3B (Glycogen synthase kinase-3 beta) acts on [this gene product] [NetworKIN; PMID 17570479]
3. MAPK14 (Mitogen-activated protein kinase 14) acts on [this gene product] [NetworKIN; PMID 17570479]
4. EGR1 (Early growth response protein 1) induces transcription of [this gene product] [ExTRI, PAZAR, DoRothEA confidence D; PMID 18469860]
5. TFAP2A (Transcription factor AP-2-alpha) induces transcription of [this gene product] [ExTRI; PMID 19282432]
6. Transcription factors without a cited paper, each regulates transcription of [this gene product]: CEBPA, CTCF, E2F1, ESR1, ETS1, FOS, FOXA1, GATA2, GATA3, HNF4A, MITF, STAT1, TFAP2C [PAZAR, DoRothEA confidence D]; E2F7, KLF6, MNT [ReMap, DoRothEA confidence D]; VDR [PAZAR, ReMap, DoRothEA confidence B]; ZNF263 [ENCODE-proximal, HOCOMOCO, PAZAR, DoRothEA confidence C]
7. Phosphorylation at Ser279 by CDK1 [KEA; PMID 17570479]; GSK3B [KEA; PMID 17570479]
8. Phosphorylation at Thr285 by SQSTM1 [REACH]
9. Phosphorylation at Ser377 by CDK1 [KEA; PMID 17570479]; GSK3B [KEA; PMID 17570479]; MAPK14 [KEA; PMID 17570479]

Target: BAG3
Identifier: O95817
Protein name: BAG family molecular chaperone regulator 3